Protein biosynthesis > ribosome biogenesis > rRNA biosynthesis > rRNA transcription > rDNA transcriptional regulator (MAS2)
Brassica oleracea, MapMan bin assignment (PLAZA 5.0)

Identifier: 17.1.1.1.3
Parent bin: Protein biosynthesis > ribosome biogenesis > rRNA biosynthesis > rRNA transcription

Genes assigned to this bin (7):
- BolC2t09922H
- BolC8t51344H
- BolC3t21613H
- BolC2t06954H
- BolC3t21610H
- BolC9t53150H
- BolC4t27032H
